Mismatch repair - Streptomyces auratus
KEGG pathway sauh03430
Organism: Streptomyces auratus (Prokaryotes > Bacteria > Actinomycetota > Streptomyces)
Genes are placed on KEGG's reference pathway by orthology. The organism may not use every step.
Class: Genetic Information Processing > Replication and repair

DNA mismatch repair (MMR) is a highly conserved biological pathway that plays a key role in maintaining genomic stability. MMR corrects DNA mismatches generated during DNA replication, thereby preventing mutations from becoming permanent in dividing cells. MMR also suppresses homologous recombination and was recently shown to play a role in DNA damage signaling. Defects in MMR are associated with genome-wide instability, predisposition to certain types of cancer including HNPCC, resistance to certain chemotherapeutic agents, and abnormalities in meiosis and sterility in mammalian systems. The Escherichia coli MMR pathway has been extensively studied and is well characterized. In E. coli, the mismatch-activated MutS-MutL-ATP complex licenses MutH to incise the nearest unmethylated GATC sequence. UvrD and an exonuclease generate a gap. This gap is filled by pol III and DNA ligase. The GATC sites are then methylated by Dam. Several human MMR proteins have been identified based on their homology to E. coli MMR proteins. These include human homologs of MutS and MutL. Although E. coli MutS and MutL proteins are homodimers, human MutS and MutL homologs are heterodimers. The role of hemimethylated dGATC sites as a signal for strand discrimination is not conserved from E. coli to human. Human MMR is presumed to be nick-directed in vivo, and is thought to discriminate daughter and template strands using a strand-specific nick.

## Genes
* pcrA (SU9_020720): DNA helicase PcrA [K03657; EC 5.6.2.4]
* SU9_021975: ATP-dependent helicase [K03657; EC 5.6.2.4]
* SU9_023215: UvrD-helicase domain-containing protein [K03657; EC 5.6.2.4]
* SU9_023235: ATP-dependent DNA helicase UvrD2 [K03657; EC 5.6.2.4]
* SU9_022610: exodeoxyribonuclease VII large subunit [K03601; EC 3.1.11.6]
* SU9_022605: exodeoxyribonuclease VII small subunit [K03602; EC 3.1.11.6]
* SU9_017355: single-stranded DNA-binding protein [K03111]
* dnaE (SU9_008205): DNA polymerase III subunit alpha [K02337; EC 2.7.7.7]
* dnaN (SU9_017210): DNA polymerase III subunit beta [K02338; EC 2.7.7.7]
* SU9_018390: DNA polymerase III subunit gamma and tau [K02343; EC 2.7.7.7]
* holA (SU9_010695): DNA polymerase III subunit delta [K02340; EC 2.7.7.7]
* SU9_018710: DNA polymerase III subunit delta' [K02341; EC 2.7.7.7]
* SU9_005390: 3'-5' exonuclease [K02342; EC 2.7.7.7]
* SU9_007170: DEDDh family exonuclease [K02342; EC 2.7.7.7]
* SU9_027430: 3'-5' exonuclease [K02342; EC 2.7.7.7]
* ligA (SU9_024675): NAD-dependent DNA ligase LigA [K01972; EC 6.5.1.2]
